# Steroid biosynthesis - Blastochloris viridis
KEGG pathway bvr00100
Organism: Blastochloris viridis (Prokaryotes > Bacteria > Alphaproteobacteria > Blastochloris)
Projected from a reference pathway through KEGG orthologs, so not all of it need apply to this organism.
Class: Metabolism > Lipid metabolism

[Reactions]
  Isofucosterol => beta-Sitosterol. Isofucosterol + NADPH + H+ <=> beta-Sitosterol + NADP+ (R07488, EC 1.3.1.-). Catalysed by Delta24-sterol reductase: BVIR_1714.
  24-Methylenecholesterol => Campesterol. 24-Methylenecholesterol + NADPH + H+ <=> Campesterol + NADP+ (R07493, EC 1.3.1.-). Catalysed by Delta24-sterol reductase: BVIR_1714.
  Zymosterol <=> 5alpha-Cholest-8-en-3beta-ol. Zymosterol + NADPH + H+ <=> 5alpha-Cholest-8-en-3beta-ol + NADP+ (R07498, EC 1.3.1.72). Catalysed by Delta24-sterol reductase: BVIR_1714.
  24-Methylenecholesterol => 24-epi-Campesterol. 24-Methylenecholesterol + NADPH + H+ <=> 24-epi-Campesterol + NADP+ (R11096, EC 1.3.1.-). Catalysed by Delta24-sterol reductase: BVIR_1714.
  Lanosterol <=> 24,25-Dihydrolanosterol. Lanosterol + NADPH + H+ <=> 24,25-Dihydrolanosterol + NADP+ (R03689, EC 1.3.1.72). Catalysed by Delta24-sterol reductase: BVIR_1714.
  14-Demethyllanosterol <=> 4,4-Dimethyl-5alpha-cholesta-8-en-3beta-ol. 14-Demethyllanosterol + NADPH + H+ <=> 4,4-Dimethyl-5alpha-cholesta-8-en-3beta-ol + NADP+ (R07499, EC 1.3.1.72). Catalysed by Delta24-sterol reductase: BVIR_1714.
  7-Dehydrodesmosterol <=> 7-Dehydrocholesterol. 7-Dehydrodesmosterol + NADPH + H+ <=> 7-Dehydrocholesterol + NADP+ (R07507, EC 1.3.1.72). Catalysed by Delta24-sterol reductase: BVIR_1714.
  Lathosterol <=> 5alpha-Cholesta-7,24-dien-3beta-ol. Lathosterol + NADP+ <=> 5alpha-Cholesta-7,24-dien-3beta-ol + NADPH + H+ (R05703, EC 1.3.1.72). Catalysed by Delta24-sterol reductase: BVIR_1714.
  Cholesterol <=> Desmosterol. Cholesterol + NADP+ <=> Desmosterol + H+ + NADPH (R01457, EC 1.3.1.72). Catalysed by Delta24-sterol reductase: BVIR_1714.
